Apoptosis - multiple species - Clarias gariepinus (North African catfish)
KEGG pathway cgar04215
Organism: Clarias gariepinus (North African catfish) (Eukaryotes > Animals > Fishes > Siluriformes)
Genes are placed on KEGG's reference pathway by orthology. The organism may not use every step.
Class: Cellular Processes > Cell growth and death

## Interactions and regulation (reference wiring, genes placed by orthology)
* tnfrsf1a activates fadd.
* fadd activates casp10 group (casp10, casp20, 128526714 [CASP8], 128527111 [CASP8]).
* casp10 group activates 128541449 [CASP7].
* bida/bcl2l11 inhibits bcl2a/bcl2b/bcl2l1.
* bcl2a/bcl2b/bcl2l1 inhibits baxa/zgc:153993.
* diablob/diabloa inhibits birc2/xiap.
* birc2/xiap inhibits casp9, 128541449 [CASP7] and casp3a/casp3b.
* casp9 activates 128541449 [CASP7] and casp3a/casp3b.
* 128529474 [HTRA2] inhibits birc2/xiap.
* septin4b/128507936 [SEPT4] inhibits birc2/xiap.
* 128526204 [CYC] activates apaf1.
* apaf1 activates casp9.
* mapk10 group (mapk10, mapk9, mapk8a, mapk8b) indirectly activates apaf1.
* birc7 inhibits 128541449 [CASP7].
* nradd/ngfrb/ngfra activates fadd.

## Genes
* apaf1 (128507605): apoptotic protease-activating factor [K02084]
* zgc:153993 (128543359): apoptosis regulator BAX [K02159]
* baxa (128545030): apoptosis regulator BAX [K02159]
* bcl2a (128513989): apoptosis regulator Bcl-2 [K02161]
* bcl2b (128526295): apoptosis regulator Bcl-2 [K02161]
* casp3a (128508672): caspase 3 [K02187; EC 3.4.22.56]
* casp3b (128531638): caspase 3 [K02187; EC 3.4.22.56]
* fadd (128542995): FAS-associated death domain protein [K02373]
* boka (128526693): Bcl-2-related ovarian killer protein [K02561]
* bokb (128533286): Bcl-2-related ovarian killer protein [K02561]
* nradd (128519940): tumor necrosis factor receptor superfamily member 16 [K02583]
* ngfrb (128540918): tumor necrosis factor receptor superfamily member 16 [K02583]
* ngfra (128544854): tumor necrosis factor receptor superfamily member 16 [K02583]
* tnfrsf1a (128519803): tumor necrosis factor receptor superfamily member 1A [K03158]
* 128541449: caspase-7-like [K04397; EC 3.4.22.60]
* casp10 (128524656): caspase 8 [K04398; EC 3.4.22.61]
* 128526714: caspase 8 [K04398; EC 3.4.22.61]
* casp20 (128527084): caspase 8 [K04398; EC 3.4.22.61]
* 128527111: caspase 8 [K04398; EC 3.4.22.61]
* casp9 (128510581): caspase 9 [K04399; EC 3.4.22.62]
* mapk10 (128507295): mitogen-activated protein kinase 8/9/10 (c-Jun N-terminal kinase) [K04440; EC 2.7.11.24]
* mapk9 (128507970): mitogen-activated protein kinase 8/9/10 (c-Jun N-terminal kinase) [K04440; EC 2.7.11.24]
* mapk8a (128529461): mitogen-activated protein kinase 8/9/10 (c-Jun N-terminal kinase) [K04440; EC 2.7.11.24]
* mapk8b (128541086): mitogen-activated protein kinase 8/9/10 (c-Jun N-terminal kinase) [K04440; EC 2.7.11.24]
* bcl2l1 (128510461): Bcl-2-like 1 (apoptosis regulator Bcl-X) [K04570]
* xiap (128532286): E3 ubiquitin-protein ligase XIAP [K04725; EC 2.3.2.27]
* bida (128528082): BH3 interacting domain death agonist [K04726]
* becn1 (128517180): beclin [K08334]
* 128529474: HtrA serine peptidase 2 [K08669; EC 3.4.21.108]
* 128526204: cytochrome c [K08738]
* diablob (128507905): diablo [K10522]
* diabloa (128532714): diablo [K10522]
* birc6 (128535989): baculoviral IAP repeat-containing protein 6 (apollon) [K10586; EC 2.3.2.23]
* birc2 (128508088): baculoviral IAP repeat-containing protein 2/3 [K16060]
* birc7 (128510621): baculoviral IAP repeat-containing protein 7/8 [K16061]
* bcl2l11 (128528980): Bcl-2-like protein 11 [K16341]
* 128507936: septin 4 [K16943]
* septin4b (128513058): septin 4 [K16943]
